Fatty acid beta-oxidation in Brucella microti CCM 4915

Class: Lipid metabolism. Proteins placed by automatic annotation (unreviewed entries).

Member: 3-hydroxyacyl-CoA dehydrogenase (EC 1.1.1.35). Genes: fadB (BMI_II787, C7LIR7)
  a (3S)-3-hydroxyacyl-CoA + NAD(+) = a 3-oxoacyl-CoA + NADH + H(+) [RHEA:22432]
